# Virion - Herpesvirus - Pseudophryne corroboree (corroboree frog)
KEGG pathway pcob03266
Organism: Pseudophryne corroboree (corroboree frog) (Eukaryotes > Animals > Amphibians > Anura)
Genes are placed on KEGG's reference pathway by orthology. The organism may not use every step.
Class: Genetic Information Processing > Information processing in viruses

[Genes]
- IDE (135056632): insulysin [K01408; EC 3.4.24.56]
- ITGB3 (135055413): integrin beta 3 [K06493]
